Pathway: Exopolysaccharide biosynthesis - Vibrio nigripulchritudo
KEGG pathway vni00543
Organism: Vibrio nigripulchritudo (Prokaryotes > Bacteria > other Gammaproteobacteria > Vibrio)
Derived from the reference map by orthology, which does not show that the pathway is active here.
Class: Metabolism > Glycan biosynthesis and metabolism

Extracellular polysaccharides or exopolysaccharides (EPS) are diverse macromolecules synthesized by microorganisms and secreted into the surrounding environment. Major parts of biofilms for bacterial communities are formed by exopolysaccharides, such as colonic acid, alginate, Psl polysaccharide, poly-N-acetyl-glucosamine and vibrio polysaccharide. Other examples of EPSs include amylovoran and stewartan in plant-pathogenic bacteria, as well as industrially used xanthan.

Genes
  VIBNI_B1622: putative Undecaprenyl-phosphate glucose phosphotransferase, WcaJ [K03606; EC 2.7.8.31]
  cysE (VIBNI_A0853): Serine acetyltransferase [K00640; EC 2.3.1.30]
  cysE (VIBNI_A3624): serine acetyltransferase [K00640; EC 2.3.1.30]
